Pathway: Taurine and hypotaurine metabolism - Rhizobiales bacterium NRL2
KEGG pathway rbm00430
Organism: Rhizobiales bacterium NRL2 (Prokaryotes > Bacteria > Alphaproteobacteria > unclassified Rhizobiales)
Projected from a reference pathway through KEGG orthologs, so not all of it need apply to this organism.
Class: Metabolism > Metabolism of other amino acids

Phosphate acetyltransferase-acetate kinase pathway, acetyl-CoA => acetate (module M00579, complete in this genome)
1. Acetyl-CoA <=> Acetyl phosphate. Acetyl-CoA + Orthophosphate <=> CoA + Acetyl phosphate (R00230, EC 2.3.1.8). Catalysed by phosphate acetyltransferase: TEF_16485.
2. Acetyl phosphate <=> Acetate. ATP + Acetate <=> ADP + Acetyl phosphate (R00315, EC 2.7.2.1). Catalysed by acetate kinase: TEF_16480, TEF_02865, TEF_15835.

Further reactions
  L-Glutamate => 2-Oxoglutarate. L-Glutamate + NAD+ + H2O <=> 2-Oxoglutarate + Ammonia + NADH + H+ (R00243, EC 1.4.1.2). Catalysed by glutamate dehydrogenase: TEF_01715.
  Taurine => 5-L-Glutamyl-taurine. (5-L-Glutamyl)-peptide + Taurine <=> Peptide + 5-L-Glutamyl-taurine (R01687, EC 2.3.2.2). Catalysed by gamma-glutamyltranspeptidase / glutathione hydrolase: TEF_05690, TEF_07670, TEF_17105.
  L-Alanine <=> Pyruvate. L-Alanine + NAD+ + H2O <=> Pyruvate + Ammonia + NADH + H+ (R00396, EC 1.4.1.1). Catalysed by alanine dehydrogenase: TEF_18265.

Modules complete in this genome
  Phosphate acetyltransferase-acetate kinase pathway, acetyl-CoA => acetate (M00579)
